queuosine biosynthesis II (queuine salvage)

Organism: Cucumis sativus
Source: CucumberCyc enzyme list, placed on PMN pathways by enzyme name (computationally predicted pathway/genome database)

Reactions in order:
1. queuine + a guanine34 in tRNA => a queuosine34 in tRNA + guanine (EC 2.4.2.64; QUEUOSINE-TRNA-RIBOSYLTRANSFERASE-RXN)
   enzyme: tRNA-guanine(34) transglycosylase, encoded by Cucsa.311670, Cucsa.088680

Genes (2): Cucsa.311670, Cucsa.088680

Identifier: PWY-8105
Pathway class: Queuosine Biosynthesis and Salvage
Evidence in the reference record: computational
